Signaling by Activin

Organism: Mus musculus
Source: Reactome R-MMU-1502540

Inferred computationally, by protein orthology, from the curated human pathway; names of forms and residue numbers follow that pathway's proteins.

PMID: 8622651, 8721982, 16636301, 22651914

Parent pathway: Signaling by TGFB family members
Child pathways:
- Antagonism of Activin by Follistatin

Steps in order:

Step 1: Activin A,AB,B binds Activin Receptor ACVR2A,B:ACVR1B
2 ACVR2A,B [plasma membrane] + Activin A,AB,B [extracellular region] + 2 Acvr1b [plasma membrane] → Activin A,AB,B:ACVR2A,B:ACVR1B [plasma membrane]
Inhibitors (-): INHIBIN-A:TGFBR3:ACVR2A [plasma membrane]
Where:
  ACVR2A,B = any of Acvr2a, ACVR2B
  Activin A,AB,B = any of INHBA dimer, INHBA:INHBB, INHBB dimer
  INHBA dimer = complex of 2 INHBA
  INHBA:INHBB = complex of INHBB, INHBA
  INHBB dimer = complex of 2 INHBB
  Activin A,AB,B:ACVR2A,B:ACVR1B = complex of 2 ACVR2A,B, Activin A,AB,B, 2 Acvr1b
  INHIBIN-A:TGFBR3:ACVR2A = complex of INHIBIN-A:TGFBR3, Acvr2a
  INHIBIN-A:TGFBR3 = complex of Tgfbr3, INHIBIN-A
  INHIBIN-A = complex of INHA, INHBA
PMID: 8196624, 9032295, 12493742, 8622651, 11117535, 10746731
Leads to: step 2

Step 2: ACVR2A,B (ActRIIA,B) phosphorylates ACVR1B (ActRIB, ALK4) in response to Activin
12 ATP [cytosol] + Activin A,AB,B:ACVR2A,B:ACVR1B [plasma membrane] → 12 ADP [cytosol] + Activin A,AB,B:ACVR2A,B:p-ACVR1B [plasma membrane]
Catalyst: Activin A,AB,B:ACVR2A,B:ACVR1B [plasma membrane], protein serine/threonine kinase activity (active unit: ACVR2A,B) (EC 2.7.11.-)
Where:
  Activin A,AB,B:ACVR2A,B:p-ACVR1B = complex of 2 ACVR2A,B, Activin A,AB,B, 2 p-4S,T188,T206-ACVR1B (Acvr1b)
  p-4S,T188,T206-ACVR1B (Acvr1b): with O-phospho-L-serine at 187, O-phospho-L-threonine at 188, O-phospho-L-serine at 189, O-phospho-L-serine at 191, O-phospho-L-serine at 193, O-phospho-L-threonine at 206
PMID: 9459292, 8622651, 15123686, 8721982, 11117535
Leads to: step 3

Step 3: Phosphorylation of SMAD2,3 by Activin:Activin Receptor
SMAD2,3 + 2 ATP → 2 ADP + p-2S-SMAD2,3
Compartment: cytosol
Catalyst: Activin:ACVR2A,B:p-ACVR1B,C [plasma membrane], protein serine/threonine kinase activity (active unit: p-ACVR1B,C) (EC 2.7.11.-)
Where:
  SMAD2,3 = any of SMAD2, SMAD3
  p-2S-SMAD2,3 = any of p-S465,S467-SMAD2 (Smad2), p-S423,425-Smad3
  p-S465,S467-SMAD2 (Smad2): with O-phospho-L-serine at 465, O-phospho-L-serine at 467
  p-S423,425-Smad3: with O-phospho-L-serine at 423, O-phospho-L-serine at 425
  Activin:ACVR2A,B:p-ACVR1B,C = any of Activin A,AB,B:ACVR2A,B:p-ACVR1B, Activin AB,B:ACVR2A,B:p-ACVR1C
  Activin AB,B:ACVR2A,B:p-ACVR1C = complex of 2 ACVR2A,B, INHBA:INHBB,INHBB:INHBB, 2 p-T175,S177,S179,S181,T194-ACVR1C (Acvr1c)
  INHBA:INHBB,INHBB:INHBB = any of INHBA:INHBB, INHBB dimer
  p-T175,S177,S179,S181,T194-ACVR1C (Acvr1c): with O-phospho-L-threonine at 194, O-phospho-L-threonine at 175, O-phospho-L-serine at 177, O-phospho-L-serine at 179, O-phospho-L-serine at 181
PMID: 16140969, 17906079, 18166170, 15087470, 18951876
Leads to: step 4

Step 4: Phosphorylated SMAD2 and SMAD3 form a complex with SMAD4
3 SMAD4 + 3 p-2S-SMAD2,3 → p-2S-SMAD2,3:SMAD4
Compartment: cytosol
Where:
  p-2S-SMAD2,3:SMAD4 = any of p-2S-SMAD2:p-2S-SMAD2:SMAD4, p-2S-SMAD2:p-2S-SMAD3:SMAD4, p-2S-SMAD3:p-2S-SMAD3:SMAD4
  p-2S-SMAD2:p-2S-SMAD2:SMAD4 = complex of SMAD4, 2 p-S465,S467-SMAD2 (Smad2)
  p-2S-SMAD2:p-2S-SMAD3:SMAD4 = complex of SMAD4, p-S423,425-Smad3, p-S465,S467-SMAD2 (Smad2)
  p-2S-SMAD3:p-2S-SMAD3:SMAD4 = complex of SMAD4, 2 p-S423,425-Smad3
PMID: 15350224, 11779503, 9670020, 11779505, 17272273, 9311995
Follows, from another pathway: Phosphorylated SMAD2/3 dissociates from TGFBR (in TGF-beta receptor signaling activates SMADs)
Leads to: step 5
Leads on, in another pathway, to: WWTR1 binds SMAD2/3:SMAD4 heterotrimer (in SMAD2/SMAD3:SMAD4 heterotrimer regulates transcription)

Step 5: The SMAD2/3:SMAD4 complex transfers to the nucleus
p-2S-SMAD2,3:SMAD4 [cytosol] → p-2S-SMAD2,3:SMAD4 [nucleoplasm]
Inhibitors (-): p-ERK dimer [cytosol]
Where:
  p-ERK dimer = any of p-T202, Y204 MAPK3 dimer, p-T185,Y187 MAPK1 dimer
  p-T202, Y204 MAPK3 dimer = complex of 2 p-T202,Y204-MAPK3 (Mapk3)
  p-T202,Y204-MAPK3 (Mapk3): with O-phospho-L-threonine at 202, O4'-phospho-L-tyrosine at 204
  p-T185,Y187 MAPK1 dimer = complex of 2 p-T185,Y187-MAPK1 (Mapk1)
  p-T185,Y187-MAPK1 (Mapk1): with O-phospho-L-threonine at 185, O4'-phospho-L-tyrosine at 187
PMID: 12592392, 16260601, 11294908, 10934479, 20694664, 10197981, 19114992
Leads on, in another pathway, to: SMAD2/3:SMAD4 heterotrimer forms a complex with RBL1, E2F4/5 and DP1/2 (in SMAD2/SMAD3:SMAD4 heterotrimer regulates transcription); MEN1 binds SMAD2/3:SMAD4 heterotrimer (in SMAD2/SMAD3:SMAD4 heterotrimer regulates transcription); TGIF recruits HDAC1 to SMAD2/3:SMAD4 heterotrimer (in Downregulation of SMAD2/3:SMAD4 transcriptional activity); Phospho R-SMAD(SMAD2/3):CO-SMAD(SMAD4):FOXO3 binds FoxO3a-binding elements (in Signaling by NODAL); FOXO1,FOXO3,FOXO4 bind p-2S-SMAD2/3:SMAD4 (in FOXO-mediated transcription of cell cycle genes); RUNX3 binds SMAD3 and SMAD4 (in RUNX3 regulates CDKN1A transcription); Ubiquitin-dependent degradation of the SMAD complex terminates TGF-beta signaling (in Downregulation of SMAD2/3:SMAD4 transcriptional activity); TRIM33 (Ectodermin) binds SMAD heterotrimer in the nucleus (in Downregulation of SMAD2/3:SMAD4 transcriptional activity); SMAD2/3:SMAD4 heterotrimer binds SP1 (in SMAD2/SMAD3:SMAD4 heterotrimer regulates transcription); SKI/SKIL binds SMAD complex, suppressing TGF-beta signaling (in Downregulation of SMAD2/3:SMAD4 transcriptional activity); Phosphorylation of SMAD2 and SMAD3 linker regions by CDK8 or CDK9 (in SMAD2/SMAD3:SMAD4 heterotrimer regulates transcription); PARP1 binds SMAD2/3:SMAD4 heterotrimer (in Downregulation of SMAD2/3:SMAD4 transcriptional activity); PPM1A protein phosphatase binds phosphorylated SMAD2/3 (in Downregulation of SMAD2/3:SMAD4 transcriptional activity)

Genes (sub-pathways included) (15): Acvr1b, Acvr1c, Acvr2a, Acvr2b, Fst, Fstl3, Inha, Inhba, Inhbb, Mapk1, Mapk3, Smad2, Smad3, Smad4, Tgfbr3